Coenzyme A biosynthesis in Mycobacterium bourgelatii

Class: Cofactor biosynthesis. Proteins placed by automatic annotation (unreviewed entries).

Sub-pathway: CoA from (R)-pantothenate
Step 1 of 5: pantothenate kinase (EC 2.7.1.33). Genes: coaA (MBOU_44750, A0A7I9YV62), coaX (MBOU_52380, A0A7I9YXB4)
  (R)-pantothenate + ATP = (R)-4'-phosphopantothenate + ADP + H(+) [RHEA:16373]
Step 3 of 5: phosphopantothenoylcysteine decarboxylase (EC 4.1.1.36); phosphopantothenate--cysteine ligase (CTP) (EC 6.3.2.5). Genes: coaBC (MBOU_21500, A0A7I9YNB1)
  N-[(R)-4-phosphopantothenoyl]-L-cysteine + H(+) = (R)-4'-phosphopantetheine + CO2 [RHEA:16793]
  (R)-4'-phosphopantothenate + L-cysteine + CTP = N-[(R)-4-phosphopantothenoyl]-L-cysteine + CMP + diphosphate + H(+) [RHEA:19397]
Step 4 of 5: pantetheine-phosphate adenylyltransferase (EC 2.7.7.3). Genes: coaD (MBOU_16740, A0A7I9YM45)
  (R)-4'-phosphopantetheine + ATP + H(+) = 3'-dephospho-CoA + diphosphate [RHEA:19801]
Step 5 of 5: dephospho-CoA kinase (EC 2.7.1.24). Genes: coaE (MBOU_23860, A0A7I9YNT6)
  3'-dephospho-CoA + ATP = ADP + CoA + H(+) [RHEA:18245]
